L-proline degradation into L-glutamate in Lujinxingia vulgaris

Class: Amino-acid degradation. Proteins placed by automatic annotation (unreviewed entries).

Sub-pathway: L-glutamate from L-proline
Step 2 of 2: L-glutamate gamma-semialdehyde dehydrogenase (EC 1.2.1.88). Genes: pruA (FRC98_09760, A0A5C6XBB6)
  L-glutamate 5-semialdehyde + NAD(+) + H2O = L-glutamate + NADH + 2 H(+) [RHEA:30235]
